Organism: Triticum dicoccoides
Source: MapMan bin assignment (PLAZA 5.0)

Genes assigned to this bin (2):
- TRIDC6BG056170
- TRIDC6AG048060

MapMan bin: RNA biosynthesis > RNA polymerase II-dependent transcription > transcription elongation > PAF1C transcription initiation and elongation complex > component VIP6/CTR9
Identifier: 15.3.5.1.4
Parent bin: RNA biosynthesis > RNA polymerase II-dependent transcription > transcription elongation > PAF1C transcription initiation and elongation complex
